One subsystem of EMBL GEMs Paenibacillus fonticola DSM 21315, a genome-scale metabolic model of Paenibacillus fonticola DSM 21315: 5 reactions and 7 genes.
The model file names no subsystems; reactions are grouped by the subsystem or pathway that their identifiers have in BiGG, VMH, KEGG or MetaCyc, so a group may be only a fragment of its pathway.

1. Methylglyoxal synthase, EC 4.2.3.3
   Dihydroxyacetone phosphate -> Methylglyoxal + Phosphate  (cytosol)
   Genes: WP_019639844.1 or WP_019640394.1 (can also be spontaneous)

2. Aldose reductase (methylglyoxal), EC 1.1.1.-
   H+ + Methylglyoxal + NADPH -> Acetol + NADP+  (cytosol)
   Genes: WP_019639875.1

3. D-Lactaldehyde:NAD+ 1-oxidoreductase, EC 1.1.1.79
   H+ + Methylglyoxal + NADH -> D-Lactaldehyde + NAD+  (cytosol)
   Genes: WP_019639365.1

4. Lactoylglutathione lyase, EC 4.4.1.5
   Reduced glutathione + Methylglyoxal -> (R)-S-Lactoylglutathione  (cytosol)
   Genes: WP_019639348.1

5. Hydroxyacylglutathione hydrolase, EC 3.1.2.6
   H2O + (R)-S-Lactoylglutathione -> Reduced glutathione + H+ + D-Lactate  (cytosol)
   Genes: WP_019635218.1 or WP_019637547.1

Subsystem: Methylglyoxal Metabolism